Prephenate biosynthesis in Neoluteolibacter luteus

Class: Metabolic intermediate biosynthesis. Proteins placed by automatic annotation (unreviewed entries).

Sub-pathway: prephenate from chorismate
Step 1 of 1: chorismate mutase (EC 5.4.99.5); prephenate dehydratase (EC 4.2.1.51). Genes: pheA (HHL09_01730, A0A858RD74)
  chorismate = prephenate [RHEA:13897]
  prephenate + H(+) = 3-phenylpyruvate + CO2 + H2O [RHEA:21648]
